DPP3: predicted functional interactions
Reactome functional interaction network. Organism: Homo sapiens.

DPP3 has a predicted functional interaction (classifier score) with APEH (0.92), PEPD (0.91).